Ascorbate and aldarate metabolism - Shewanella litorisediminis
KEGG pathway slit00053
Organism: Shewanella litorisediminis (Prokaryotes > Bacteria > other Gammaproteobacteria > Shewanella)
Projected from a reference pathway through KEGG orthologs, so not all of it need apply to this organism.
Class: Metabolism > Carbohydrate metabolism

Reactions:
* UDP-glucose => UDP-glucuronate. UDP-glucose + H2O + 2 NAD+ <=> UDP-glucuronate + 2 NADH + 2 H+ (R00286, EC 1.1.1.22). Catalysed by UDPglucose 6-dehydrogenase: JQC75_11545.
* 2,5-Dioxopentanoate <=> 2-Oxoglutarate. 2,5-Dioxopentanoate + NADP+ + H2O <=> 2-Oxoglutarate + NADPH + H+ (R00264, EC 1.2.1.26). Catalysed by 2,5-dioxopentanoate dehydrogenase: JQC75_07515.
